Organism: Lachnellula hyalina. Proteins placed by automatic annotation (unreviewed entries).

Sub-pathway: (S)-lactate from pyruvate
Step 1 of 1: L-lactate dehydrogenase (EC 1.1.1.27). Genes: LDHA (LHYA1_G008718, A0A8H8TVY0)
  (S)-lactate + NAD(+) = pyruvate + NADH + H(+) [RHEA:23444]

Pathway: pyruvate fermentation to lactate (fermentation) in Lachnellula hyalina.
